AGORA2 Paraprevotella xylaniphila YIT 11841: Transport, periplasmatic (part 1 of 3)
Organism: Paraprevotella xylaniphila YIT 11841
507 reactions.
Reactions are grouped by the subsystem they have in other AGORA2 strains.

- 1-hydroxy S-ibuprofen-glucuronide [extracellular] <-> 1-hydroxy S-ibuprofen-glucuronide [periplasm]. 1-hydroxy S-ibuprofen-glucuronide diffusion extracellular to periplasm, no gene assigned.
- 1-hydroxy S-ibuprofen [extracellular] <-> 1-hydroxy S-ibuprofen [periplasm]. 1-hydroxy S-ibuprofen diffusion extracellular to periplasm, no gene assigned.
- 1-OH-midazolam-glucuronide [extracellular] <-> 1-OH-midazolam-glucuronide [periplasm]. 1-OH-midazolam-glucuronide diffusion extracellular to periplasm, no gene assigned.
- 1-OH-midazolam [extracellular] <-> 1-OH-midazolam [periplasm]. 1-OH-midazolam diffusion extracellular to periplasm, no gene assigned.
- 2-hydroxy-atorvastatin-acyl-glucuronide [extracellular] <-> 2-hydroxy-atorvastatin-acyl-glucuronide [periplasm]. 2-hydroxy-atorvastatin-acyl-glucuronide diffusion extracellular to periplasm, no gene assigned.
- 2-hydroxy-atorvastatin-acid / ortho-hydroxy-atorvastatin acid [extracellular] <-> 2-hydroxy-atorvastatin-acid / ortho-hydroxy-atorvastatin acid [periplasm]. 2-hydroxy-atorvastatin-acid / ortho-hydroxy-atorvastatin acid diffusion extracellular to periplasm, no gene assigned.
- 2-hydroxy-atorvastatin-lactone-glucuronide [extracellular] <-> 2-hydroxy-atorvastatin-lactone-glucuronide [periplasm]. 2-hydroxy-atorvastatin-lactone-glucuronide diffusion extracellular to periplasm, no gene assigned.
- 2-hydroxy-atorvastatin-lactone / ortho-hydroxy-atorvastatin lactone [extracellular] <-> 2-hydroxy-atorvastatin-lactone / ortho-hydroxy-atorvastatin lactone [periplasm]. 2-hydroxy-atorvastatin-lactone / ortho-hydroxy-atorvastatin lactone diffusion extracellular to periplasm, no gene assigned.
- 2-hydroxy S-ibuprofen-glucuronide [extracellular] <-> 2-hydroxy S-ibuprofen-glucuronide [periplasm]. 2-hydroxy S-ibuprofen-glucuronide diffusion extracellular to periplasm, no gene assigned.
- 2-hydroxy-S-ibuprofen [extracellular] <-> 2-hydroxy-S-ibuprofen [periplasm]. 2-hydroxy-S-ibuprofen diffusion extracellular to periplasm, no gene assigned.
- 2-Hydroxy Carbamazepine Glucuronide [extracellular] <-> 2-Hydroxy Carbamazepine Glucuronide [periplasm]. 2-Hydroxy Carbamazepine Glucuronide diffusion extracellular to periplasm, no gene assigned.
- 2-Hydroxycarbamazepine [extracellular] <-> 2-Hydroxycarbamazepine [periplasm]. 2-Hydroxycarbamazepine diffusion extracellular to periplasm, no gene assigned.
- 2-Hydroxymetronidazole Glucuronide [extracellular] <-> 2-Hydroxymetronidazole Glucuronide [periplasm]. 2-Hydroxymetronidazole Glucuronide diffusion extracellular to periplasm, no gene assigned.
- 2-Hydroxymetronidazole [extracellular] <-> 2-Hydroxymetronidazole [periplasm]. 2-Hydroxymetronidazole diffusion extracellular to periplasm, no gene assigned.
- 3-hydroxy S-ibuprofen-glucuronide [extracellular] <-> 3-hydroxy S-ibuprofen-glucuronide [periplasm]. 3-hydroxy S-ibuprofen-glucuronide diffusion extracellular to periplasm, no gene assigned.
- 3-hydroxy S-ibuprofen [extracellular] <-> 3-hydroxy S-ibuprofen [periplasm]. 3-hydroxy S-ibuprofen diffusion extracellular to periplasm, no gene assigned.
- 3-methoxy-acetaminophen [extracellular] <-> 3-methoxy-acetaminophen [periplasm]. 3-methoxy-acetaminophen diffusion extracellular to periplasm, no gene assigned.
- 3-Hydroxy Carbamazepine Glucuronide [extracellular] <-> 3-Hydroxy Carbamazepine Glucuronide [periplasm]. 3-Hydroxy Carbamazepine Glucuronide diffusion extracellular to periplasm, no gene assigned.
- 3-Hydroxycarbamazepine [extracellular] <-> 3-Hydroxycarbamazepine [periplasm]. 3-Hydroxycarbamazepine diffusion extracellular to periplasm, no gene assigned.
- 3-Hydroxydesloratadine Glucuronide [extracellular] <-> 3-Hydroxydesloratadine Glucuronide [periplasm]. 3-Hydroxydesloratadine Glucuronide diffusion extracellular to periplasm, no gene assigned.
- 3-Hydroxydesloratadine [extracellular] <-> 3-Hydroxydesloratadine [periplasm]. 3-Hydroxydesloratadine diffusion extracellular to periplasm, no gene assigned.
- 3-Hydroxy N-Desethylamiodarone Glucuronide (3-Hydroxy_MDEA_Glc) (M15) [extracellular] <-> 3-Hydroxy N-Desethylamiodarone Glucuronide (3-Hydroxy_MDEA_Glc) (M15) [periplasm]. 3-Hydroxy N-Desethylamiodarone Glucuronide (3-Hydroxy_MDEA_Glc) (M15) diffusion extracellular to periplasm, no gene assigned.
- 3-Hydroxy N-Desethylamiodarone (3-Hydroxy_MDEA) (M8) [extracellular] <-> 3-Hydroxy N-Desethylamiodarone (3-Hydroxy_MDEA) (M8) [periplasm]. 3-Hydroxy N-Desethylamiodarone (3-Hydroxy_MDEA) (M8) diffusion extracellular to periplasm, no gene assigned.
- 3-Hydroxymorphinan O-Glucuronide [extracellular] <-> 3-Hydroxymorphinan O-Glucuronide [periplasm]. 3-Hydroxymorphinan O-Glucuronide diffusion extracellular to periplasm, no gene assigned.
- 3-Hydroxymorphinan [extracellular] <-> 3-Hydroxymorphinan [periplasm]. 3-Hydroxymorphinan diffusion extracellular to periplasm, no gene assigned.
- 4-Aminobenzoate [extracellular] <-> 4-Aminobenzoate [periplasm]. 4-Aminobenzoate diffusion extracellular to periplasm, no gene assigned.
- 4-Aminobenzoate [periplasm] + H+ [periplasm] -> 4-Aminobenzoate [cytoplasm] + H+ [cytoplasm]. 4-aminobenzoic acid transport via proton symport, periplasmatic, no gene assigned.
- 4-Dehydroxytempol 1-O-Glucuronide [extracellular] <-> 4-Dehydroxytempol 1-O-Glucuronide [periplasm]. 4-Dehydroxytempol 1-O-Glucuronide diffusion extracellular to periplasm, no gene assigned.
- 4-Dehydroxytempol [extracellular] <-> 4-Dehydroxytempol [periplasm]. 4-Dehydroxytempol diffusion extracellular to periplasm, no gene assigned.
- 4-hydroxybenzoate [extracellular] <-> 4-hydroxybenzoate [periplasm]. 4-hydroxybenzoate diffusion extracellular to periplasm, no gene assigned.
- 4-hydroxybenzoate [periplasm] + H+ [periplasm] <-> 4-hydroxybenzoate [cytoplasm] + H+ [cytoplasm]. 4-Hydroxybenzoate transport via proton symport, periplasmatic, no gene assigned.
- 4-OH-midazolam-glucuronide [extracellular] <-> 4-OH-midazolam-glucuronide [periplasm]. 4-OH-midazolam-glucuronide diffusion extracellular to periplasm, no gene assigned.
- 4-OH-midazolam [extracellular] <-> 4-OH-midazolam [periplasm]. 4-OH-midazolam diffusion extracellular to periplasm, no gene assigned.
- 4-Hydroxydiclofenac Glucuronide [extracellular] <-> 4-Hydroxydiclofenac Glucuronide [periplasm]. 4-Hydroxydiclofenac Glucuronide diffusion extracellular to periplasm, no gene assigned.
- 4-Hydroxydiclofenac [extracellular] <-> 4-Hydroxydiclofenac [periplasm]. 4-Hydroxydiclofenac diffusion extracellular to periplasm, no gene assigned.
- 4-Hydroxybenzyl Ketoprofen Glucuronide [extracellular] <-> 4-Hydroxybenzyl Ketoprofen Glucuronide [periplasm]. 4-Hydroxybenzyl Ketoprofen Glucuronide diffusion extracellular to periplasm, no gene assigned.
- 4-Hydroxybenzyl Ketoprofen [extracellular] <-> 4-Hydroxybenzyl Ketoprofen [periplasm]. 4-Hydroxybenzyl Ketoprofen diffusion extracellular to periplasm, no gene assigned.
- 4-Hydroxy Levamisole Glucuronide [extracellular] <-> 4-Hydroxy Levamisole Glucuronide [periplasm]. 4-Hydroxy Levamisole Glucuronide diffusion extracellular to periplasm, no gene assigned.
- 4-Hydroxy Levamisole (M1) [extracellular] <-> 4-Hydroxy Levamisole (M1) [periplasm]. 4-Hydroxy Levamisole (M1) diffusion extracellular to periplasm, no gene assigned.
- 4-Hydroxymethamphetamine Glucuronide [extracellular] <-> 4-Hydroxymethamphetamine Glucuronide [periplasm]. 4-Hydroxymethamphetamine Glucuronide diffusion extracellular to periplasm, no gene assigned.
- 4-Hydroxymethamphetamine [extracellular] <-> 4-Hydroxymethamphetamine [periplasm]. 4-Hydroxymethamphetamine diffusion extracellular to periplasm, no gene assigned.
- 4-Hydroxypropranolol Glucuronide [extracellular] <-> 4-Hydroxypropranolol Glucuronide [periplasm]. 4-Hydroxypropranolol Glucuronide diffusion extracellular to periplasm, no gene assigned.
- 4-Hydroxypropanolol [extracellular] <-> 4-Hydroxypropanolol [periplasm]. 4-Hydroxypropanolol diffusion extracellular to periplasm, no gene assigned.
- 4-Hydroxy Triazolam Glucuronide [extracellular] <-> 4-Hydroxy Triazolam Glucuronide [periplasm]. 4-Hydroxy Triazolam Glucuronide diffusion extracellular to periplasm, no gene assigned.
- 4-Hydroxytriazolam [extracellular] <-> 4-Hydroxytriazolam [periplasm]. 4-Hydroxytriazolam diffusion extracellular to periplasm, no gene assigned.
- 4-Hydroxyvoriconazole Glucuronide [extracellular] <-> 4-Hydroxyvoriconazole Glucuronide [periplasm]. 4-Hydroxyvoriconazole Glucuronide diffusion extracellular to periplasm, no gene assigned.
- 4-Hydroxyvoriconazole [extracellular] <-> 4-Hydroxyvoriconazole [periplasm]. 4-Hydroxyvoriconazole diffusion extracellular to periplasm, no gene assigned.
- 5-hydroxy-fluvastatin-glucuronide [extracellular] <-> 5-hydroxy-fluvastatin-glucuronide [periplasm]. 5-hydroxy-fluvastatin-glucuronide diffusion extracellular to periplasm, no gene assigned.
- 5-hydroxy-fluvastatin [extracellular] <-> 5-hydroxy-fluvastatin [periplasm]. 5-hydroxy-fluvastatin diffusion extracellular to periplasm, no gene assigned.
- 5-Hydroxy-Sulfapyridine-O-Glucuronide [extracellular] <-> 5-Hydroxy-Sulfapyridine-O-Glucuronide [periplasm]. 5-Hydroxy-Sulfapyridine-O-Glucuronide diffusion extracellular to periplasm, no gene assigned.
- 5-Hydroxy-Sulfapyridine [extracellular] <-> 5-Hydroxy-Sulfapyridine [periplasm]. 5-Hydroxy-Sulfapyridine diffusion extracellular to periplasm, no gene assigned.
- 6-beta-OH-gliclazide-glucuronide [extracellular] <-> 6-beta-OH-gliclazide-glucuronide [periplasm]. 6-beta-OH-gliclazide-glucuronide diffusion extracellular to periplasm, no gene assigned.
- 6-beta-OH-gliclazide [extracellular] <-> 6-beta-OH-gliclazide [periplasm]. 6-beta-OH-gliclazide diffusion extracellular to periplasm, no gene assigned.
- 6-hydroxy-fluvastatin-glucuronide [extracellular] <-> 6-hydroxy-fluvastatin-glucuronide [periplasm]. 6-hydroxy-fluvastatin-glucuronide diffusion extracellular to periplasm, no gene assigned.
- 6-hydroxy-fluvastatin [extracellular] <-> 6-hydroxy-fluvastatin [periplasm]. 6-hydroxy-fluvastatin diffusion extracellular to periplasm, no gene assigned.
- 7-beta-OH-gliclazide-glucuronide [extracellular] <-> 7-beta-OH-gliclazide-glucuronide [periplasm]. 7-beta-OH-gliclazide-glucuronide diffusion extracellular to periplasm, no gene assigned.
- 7-beta-OH-gliclazide [extracellular] <-> 7-beta-OH-gliclazide [periplasm]. 7-beta-OH-gliclazide diffusion extracellular to periplasm, no gene assigned.
- 7-hydroxy-Efavirenz Glucuronide [extracellular] <-> 7-hydroxy-Efavirenz Glucuronide [periplasm]. 7-hydroxy-Efavirenz Glucuronide diffusion extracellular to periplasm, no gene assigned.
- 7-hydroxy-Efavirenz [extracellular] <-> 7-hydroxy-Efavirenz [periplasm]. 7-hydroxy-Efavirenz diffusion extracellular to periplasm, no gene assigned.
- 8,14-Dihydroxyefavirenz Glucuronide [extracellular] <-> 8,14-Dihydroxyefavirenz Glucuronide [periplasm]. 8,14-Dihydroxyefavirenz Glucuronide diffusion extracellular to periplasm, no gene assigned.
- 8,14-Dihydroxyefavirenz [extracellular] <-> 8,14-Dihydroxyefavirenz [periplasm]. 8,14-Dihydroxyefavirenz diffusion extracellular to periplasm, no gene assigned.
- 8-hydroxy-Efavirenz Glucuronide [extracellular] <-> 8-hydroxy-Efavirenz Glucuronide [periplasm]. 8-hydroxy-Efavirenz Glucuronide diffusion extracellular to periplasm, no gene assigned.
- 8-hydroxy-Efavirenz [extracellular] <-> 8-hydroxy-Efavirenz [periplasm]. 8-hydroxy-Efavirenz diffusion extracellular to periplasm, no gene assigned.
- Acetaminophen glucuronide [extracellular] <-> Acetaminophen glucuronide [periplasm]. Acetaminophen glucuronide diffusion extracellular to periplasm, no gene assigned.
- Acetaminophen Glucuronide [extracellular] <-> Acetaminophen Glucuronide [periplasm]. Acetaminophen Glucuronide diffusion extracellular to periplasm, no gene assigned.
- acetaminophen/ paracetamol [extracellular] <-> acetaminophen/ paracetamol [periplasm]. acetaminophen/ paracetamol diffusion extracellular to periplasm, no gene assigned.
- Acetyl 4-Aminobenzoylglycine Glucuronide [extracellular] <-> Acetyl 4-Aminobenzoylglycine Glucuronide [periplasm]. Acetyl 4-Aminobenzoylglycine Glucuronide diffusion extracellular to periplasm, no gene assigned.
- Acetyl 4-Aminobenzoylglycine [extracellular] <-> Acetyl 4-Aminobenzoylglycine [periplasm]. Acetyl 4-Aminobenzoylglycine diffusion extracellular to periplasm, no gene assigned.
- Acetate [extracellular] <-> Acetate [periplasm]. acetate diffusion extracellular to periplasm, no gene assigned.
- Acetate [periplasm] <-> Acetate [cytoplasm]. acetate transporter, periplasmatic, no gene assigned.
- Adenosine [extracellular] <-> Adenosine [periplasm]. Adenosine diffusion extracellular to periplasm, no gene assigned.
- Adenosine [periplasm] + H+ [periplasm] <-> Adenosine [cytoplasm] + H+ [cytoplasm]. Adenosine Transport Cnt3, periplasmatic, no gene assigned.
- Adenosylcobalamin [extracellular] <-> Adenosylcobalamin [periplasm]. Adenosylcobalamin diffusion extracellular to periplasm, no gene assigned.
- Adenosylcobalamin [periplasm] + ATP [cytoplasm] + H2O [cytoplasm] -> Adenosylcobalamin [cytoplasm] + ADP [cytoplasm] + H+ [cytoplasm] + phosphate [cytoplasm]. Adenosylcobalamin transport via ABC system, periplasmatic, no gene assigned.
- L-alanine [extracellular] <-> L-alanine [periplasm]. L-alanine diffusion extracellular to periplasm, no gene assigned.
- L-alanine [periplasm] + H+ [periplasm] <-> L-alanine [cytoplasm] + H+ [cytoplasm]. L-Alanine Reversible Transport via Proton Symport, periplasmatic, no gene assigned.
- 4-Hydroxyalprazolam Glucuronide [extracellular] <-> 4-Hydroxyalprazolam Glucuronide [periplasm]. 4-Hydroxyalprazolam Glucuronide diffusion extracellular to periplasm, no gene assigned.
- 4-Hydroxyalprazolam [extracellular] <-> 4-Hydroxyalprazolam [periplasm]. 4-Hydroxyalprazolam diffusion extracellular to periplasm, no gene assigned.
- Alpha-Hydroxyalprazolam Glucuronide [extracellular] <-> Alpha-Hydroxyalprazolam Glucuronide [periplasm]. Alpha-Hydroxyalprazolam Glucuronide diffusion extracellular to periplasm, no gene assigned.
- Alpha-Hydroxyalprazolam [extracellular] <-> Alpha-Hydroxyalprazolam [periplasm]. Alpha-Hydroxyalprazolam diffusion extracellular to periplasm, no gene assigned.
- Desmethylalfentanil Glucuronide (AM14 Glucuronide) [extracellular] <-> Desmethylalfentanil Glucuronide (AM14 Glucuronide) [periplasm]. Desmethylalfentanil Glucuronide (AM14 Glucuronide) diffusion extracellular to periplasm, no gene assigned.
- Desmethylalfentanil (AM14) [extracellular] <-> Desmethylalfentanil (AM14) [periplasm]. Desmethylalfentanil (AM14) diffusion extracellular to periplasm, no gene assigned.
- AM1c (cyclosporine) [extracellular] <-> AM1c (cyclosporine) [periplasm]. AM1c (cyclosporine) diffusion extracellular to periplasm, no gene assigned.
- AM1c-glucuronide (cyclosporine) [extracellular] <-> AM1c-glucuronide (cyclosporine) [periplasm]. AM1c-glucuronide (cyclosporine) diffusion extracellular to periplasm, no gene assigned.
- N-(4-Hydroxyphenyl)Propanamide Glucuronide (AM5 Glucuronide) [extracellular] <-> N-(4-Hydroxyphenyl)Propanamide Glucuronide (AM5 Glucuronide) [periplasm]. N-(4-Hydroxyphenyl)Propanamide Glucuronide (AM5 Glucuronide) diffusion extracellular to periplasm, no gene assigned.
- N-(4-Hydroxyphenyl)Propanamide (AM5) [extracellular] <-> N-(4-Hydroxyphenyl)Propanamide (AM5) [periplasm]. N-(4-Hydroxyphenyl)Propanamide (AM5) diffusion extracellular to periplasm, no gene assigned.
- Desmethylnoralfentanil Glucuronide (AM6 Glucuronide) [extracellular] <-> Desmethylnoralfentanil Glucuronide (AM6 Glucuronide) [periplasm]. Desmethylnoralfentanil Glucuronide (AM6 Glucuronide) diffusion extracellular to periplasm, no gene assigned.
- Desmethylnoralfentanil (AM6) [extracellular] <-> Desmethylnoralfentanil (AM6) [periplasm]. Desmethylnoralfentanil (AM6) diffusion extracellular to periplasm, no gene assigned.
- Carboxylamiodarone Glucuronide (M19) [extracellular] <-> Carboxylamiodarone Glucuronide (M19) [periplasm]. Carboxylamiodarone Glucuronide (M19) diffusion extracellular to periplasm, no gene assigned.
- Carboxylamiodarone (M12) [extracellular] <-> Carboxylamiodarone (M12) [periplasm]. Carboxylamiodarone (M12) diffusion extracellular to periplasm, no gene assigned.
- Amiodarone Glucuronide (M16) [extracellular] <-> Amiodarone Glucuronide (M16) [periplasm]. Amiodarone Glucuronide (M16) diffusion extracellular to periplasm, no gene assigned.
- Amiodarone [extracellular] <-> Amiodarone [periplasm]. Amiodarone diffusion extracellular to periplasm, no gene assigned.
- Amantadine M6 Glucuronide [extracellular] <-> Amantadine M6 Glucuronide [periplasm]. Amantadine M6 Glucuronide diffusion extracellular to periplasm, no gene assigned.
- Oxidation Product Of M3 M6 [extracellular] <-> Oxidation Product Of M3 M6 [periplasm]. Oxidation Product Of M3 M6 diffusion extracellular to periplasm, no gene assigned.
- 4-Aminobenzoylglycine Glucuronide [extracellular] <-> 4-Aminobenzoylglycine Glucuronide [periplasm]. 4-Aminobenzoylglycine Glucuronide diffusion extracellular to periplasm, no gene assigned.
- 4-Aminobenzoylglycine [extracellular] <-> 4-Aminobenzoylglycine [periplasm]. 4-Aminobenzoylglycine diffusion extracellular to periplasm, no gene assigned.
- Arabinotriose [extracellular] <-> Arabinotriose [periplasm]. Arabinotriose diffusion extracellular to periplasm, no gene assigned.
- L-arabinose [extracellular] <-> L-arabinose [periplasm]. L-arabinose diffusion extracellular to periplasm, no gene assigned.
- L-arabinose [periplasm] + ATP [cytoplasm] + H2O [cytoplasm] -> ADP [cytoplasm] + L-arabinose [cytoplasm] + H+ [cytoplasm] + phosphate [cytoplasm]. L-arabinose transport via ABC system, periplasmatic (EC 3.6.3.17), no gene assigned.
- L-arabinose [periplasm] + H+ [periplasm] <-> L-arabinose [cytoplasm] + H+ [cytoplasm]. L-arabinose transport via proton symport, periplasmatic, no gene assigned.
- Arsenobetaine [extracellular] <-> Arsenobetaine [periplasm]. Arsenobetaine diffusion extracellular to periplasm, no gene assigned.
- Arsenobetaine [periplasm] + ATP [cytoplasm] + H2O [cytoplasm] -> ADP [cytoplasm] + Arsenobetaine [cytoplasm] + H+ [cytoplasm] + phosphate [cytoplasm]. arsenobetaine transport in via ABC system, periplasmatic, no gene assigned.
- atorvastatin-acid [extracellular] <-> atorvastatin-acid [periplasm]. atorvastatin-acid diffusion extracellular to periplasm, no gene assigned.
- atorvastatin-acyl-glucuronide / G2 [extracellular] <-> atorvastatin-acyl-glucuronide / G2 [periplasm]. atorvastatin-acyl-glucuronide / G2 diffusion extracellular to periplasm, no gene assigned.
- atorvastatin-ether-glucuronide -G1 [extracellular] <-> atorvastatin-ether-glucuronide -G1 [periplasm]. atorvastatin-ether-glucuronide -G1 diffusion extracellular to periplasm, no gene assigned.
- atorvastatin-lactone-ether-glucuronide / G3 [extracellular] <-> atorvastatin-lactone-ether-glucuronide / G3 [periplasm]. atorvastatin-lactone-ether-glucuronide / G3 diffusion extracellular to periplasm, no gene assigned.
- atorvastatin-lactone [extracellular] <-> atorvastatin-lactone [periplasm]. atorvastatin-lactone diffusion extracellular to periplasm, no gene assigned.
- Bis-(P-Hydroxy-Phenyl)-Pyridyl-2-Methane Glucuronide [extracellular] <-> Bis-(P-Hydroxy-Phenyl)-Pyridyl-2-Methane Glucuronide [periplasm]. Bis-(P-Hydroxy-Phenyl)-Pyridyl-2-Methane Glucuronide diffusion extracellular to periplasm, no gene assigned.
- (Bis-(P-Hydroxyphenyl)-Pyridyl-2-Methane [extracellular] <-> (Bis-(P-Hydroxyphenyl)-Pyridyl-2-Methane [periplasm]. (Bis-(P-Hydroxyphenyl)-Pyridyl-2-Methane diffusion extracellular to periplasm, no gene assigned.
- BILR 355 [extracellular] <-> BILR 355 [periplasm]. BILR 355 diffusion extracellular to periplasm, no gene assigned.
- BILR M10 [extracellular] <-> BILR M10 [periplasm]. BILR M10 diffusion extracellular to periplasm, no gene assigned.
- BILR M12 [extracellular] <-> BILR M12 [periplasm]. BILR M12 diffusion extracellular to periplasm, no gene assigned.
- BILR M14 [extracellular] <-> BILR M14 [periplasm]. BILR M14 diffusion extracellular to periplasm, no gene assigned.
- BILR M15 [extracellular] <-> BILR M15 [periplasm]. BILR M15 diffusion extracellular to periplasm, no gene assigned.
- BILR M16 [extracellular] <-> BILR M16 [periplasm]. BILR M16 diffusion extracellular to periplasm, no gene assigned.
- BILR M7 [extracellular] <-> BILR M7 [periplasm]. BILR M7 diffusion extracellular to periplasm, no gene assigned.
- Brivudine [extracellular] <-> Brivudine [periplasm]. Brivudine diffusion extracellular to periplasm, no gene assigned.
- Brivudine [periplasm] + H+ [periplasm] -> Brivudine [cytoplasm] + H+ [cytoplasm]. Brivudine transport in via proton symport, periplasmatic, no gene assigned.
- Bosentan Glucuronide [extracellular] <-> Bosentan Glucuronide [periplasm]. Bosentan Glucuronide diffusion extracellular to periplasm, no gene assigned.
- Bosentan [extracellular] <-> Bosentan [periplasm]. Bosentan diffusion extracellular to periplasm, no gene assigned.
- (E)-5-(2-Bromovinyl)Uracil [cytoplasm] -> (E)-5-(2-Bromovinyl)Uracil [periplasm]. (E)-5-(2-Bromovinyl)Uracil export, periplasmatic, no gene assigned.
- (E)-5-(2-Bromovinyl)Uracil [extracellular] <-> (E)-5-(2-Bromovinyl)Uracil [periplasm]. (E)-5-(2-Bromovinyl)Uracil diffusion extracellular to periplasm, no gene assigned.
- Benzoic Acid Glucuronide [extracellular] <-> Benzoic Acid Glucuronide [periplasm]. Benzoic Acid Glucuronide diffusion extracellular to periplasm, no gene assigned.
- benzoate [extracellular] <-> benzoate [periplasm]. benzoate diffusion extracellular to periplasm, no gene assigned.
- chenodeoxycholate [extracellular] <-> chenodeoxycholate [periplasm]. chenodeoxycholate diffusion extracellular to periplasm, no gene assigned.
- calcium(2+) [extracellular] <-> calcium(2+) [periplasm]. calcium(2+) diffusion extracellular to periplasm (EC 3.6.3.8), no gene assigned.
- calcium(2+) [periplasm] + H+ [cytoplasm] -> calcium(2+) [cytoplasm] + H+ [periplasm]. Calcium transport via proton antiport, irreversible, periplasmatic, no gene assigned.
- S-carboxy ibuprofen glucuronide [extracellular] <-> S-carboxy ibuprofen glucuronide [periplasm]. S-carboxy ibuprofen glucuronide diffusion extracellular to periplasm, no gene assigned.
- S-carboxy ibuprofen [extracellular] <-> S-carboxy ibuprofen [periplasm]. S-carboxy ibuprofen diffusion extracellular to periplasm, no gene assigned.
- Cob(I)alamin [extracellular] <-> Cob(I)alamin [periplasm]. Cob(I)alamin diffusion extracellular to periplasm, no gene assigned.
- ATP [cytoplasm] + Cob(I)alamin [periplasm] + H2O [cytoplasm] -> ADP [cytoplasm] + Cob(I)alamin [cytoplasm] + H+ [cytoplasm] + phosphate [cytoplasm]. Cob(1)alamin transport via ABC system, periplasmatic (EC 3.6.3.33), no gene assigned.
- Cob(II)alamin [extracellular] <-> Cob(II)alamin [periplasm]. Cob(II)alamin diffusion extracellular to periplasm, no gene assigned.
- ATP [cytoplasm] + Cob(II)alamin [periplasm] + H2O [cytoplasm] -> ADP [cytoplasm] + Cob(II)alamin [cytoplasm] + H+ [cytoplasm] + phosphate [cytoplasm]. Cob(II)alamin transport via ABC system, periplasmatic, no gene assigned.
- Carbamazepine Glucuronide [extracellular] <-> Carbamazepine Glucuronide [periplasm]. Carbamazepine Glucuronide diffusion extracellular to periplasm, no gene assigned.
- Carbamazepine [extracellular] <-> Carbamazepine [periplasm]. Carbamazepine diffusion extracellular to periplasm, no gene assigned.
- ATP [cytoplasm] + Cadmium [cytoplasm] + H2O [cytoplasm] -> ADP [cytoplasm] + Cadmium [periplasm] + H+ [cytoplasm] + phosphate [cytoplasm]. cadmium transport out via ABC system, periplasmatic, no gene assigned.
- Cadmium [extracellular] <-> Cadmium [periplasm]. Cadmium diffusion extracellular to periplasm, no gene assigned.
- CD6168 Glucuronide [extracellular] <-> CD6168 Glucuronide [periplasm]. CD6168 Glucuronide diffusion extracellular to periplasm, no gene assigned.
- CD6168 [extracellular] <-> CD6168 [periplasm]. CD6168 diffusion extracellular to periplasm, no gene assigned.
- L-cysteinylglycine [extracellular] <-> L-cysteinylglycine [periplasm]. L-cysteinylglycine diffusion extracellular to periplasm, no gene assigned.
- L-cysteinylglycine [periplasm] + 2 H+ [periplasm] -> L-cysteinylglycine [cytoplasm] + 2 H+ [cytoplasm]. Cys-Gly Transport in via Proton Symport, periplasmatic, no gene assigned.
- Chloramphenicol 3-Glucuronide [extracellular] <-> Chloramphenicol 3-Glucuronide [periplasm]. Chloramphenicol 3-Glucuronide diffusion extracellular to periplasm, no gene assigned.
- Chloramphenicol [extracellular] <-> Chloramphenicol [periplasm]. Chloramphenicol diffusion extracellular to periplasm, no gene assigned.
- Cholate [extracellular] <-> Cholate [periplasm]. Cholate diffusion extracellular to periplasm, no gene assigned.
- Citrate [extracellular] <-> Citrate [periplasm]. Citrate diffusion extracellular to periplasm, no gene assigned.
- Citrate [periplasm] + H+ [periplasm] -> Citrate [cytoplasm] + H+ [cytoplasm]. citrate transport in via proton symport, periplasmatic, no gene assigned.
- Carboxycelecoxib Glucuronide [extracellular] <-> Carboxycelecoxib Glucuronide [periplasm]. Carboxycelecoxib Glucuronide diffusion extracellular to periplasm, no gene assigned.
- Carboxycelecoxib [extracellular] <-> Carboxycelecoxib [periplasm]. Carboxycelecoxib diffusion extracellular to periplasm, no gene assigned.
- Celecoxib Glucuronide [extracellular] <-> Celecoxib Glucuronide [periplasm]. Celecoxib Glucuronide diffusion extracellular to periplasm, no gene assigned.
- Celecoxib [extracellular] <-> Celecoxib [periplasm]. Celecoxib diffusion extracellular to periplasm, no gene assigned.
- Clopidogrel Carboxylic Acid [extracellular] <-> Clopidogrel Carboxylic Acid [periplasm]. Clopidogrel Carboxylic Acid diffusion extracellular to periplasm, no gene assigned.
- Clopidogrel Acyl-Beta-D-Glucuronide [extracellular] <-> Clopidogrel Acyl-Beta-D-Glucuronide [periplasm]. Clopidogrel Acyl-Beta-D-Glucuronide diffusion extracellular to periplasm, no gene assigned.
- Chloride [extracellular] <-> Chloride [periplasm]. Chloride diffusion extracellular to periplasm, no gene assigned.
- Chloride [periplasm] <-> Chloride [cytoplasm]. Major Facilitator(MFS) TCDB:2.A.1.14.6, periplasmatic, no gene assigned.
- CO2 [extracellular] <-> CO2 [periplasm]. carbon dioxide diffusion extracellular to periplasm, no gene assigned.
- CO2 [periplasm] <-> CO2 [cytoplasm]. CO2 Transporter via Diffusion, periplasmatic, no gene assigned.
- Co2+ [extracellular] <-> Co2+ [periplasm]. Co2+ diffusion extracellular to periplasm, no gene assigned.
- ATP [cytoplasm] + Co2+ [periplasm] + H2O [cytoplasm] -> ADP [cytoplasm] + Co2+ [cytoplasm] + H+ [cytoplasm] + phosphate [cytoplasm]. Cobalt transport via ABC system, periplasmatic, no gene assigned.
- chromate [cytoplasm] + H+ [periplasm] <-> chromate [periplasm] + H+ [cytoplasm]. chromate transport out via proton antiport, periplasmatic, no gene assigned.
- chromate [extracellular] <-> chromate [periplasm]. chromate diffusion extracellular to periplasm, no gene assigned.
- cerivastatin-M1 [extracellular] <-> cerivastatin-M1 [periplasm]. cerivastatin-M1 diffusion extracellular to periplasm, no gene assigned.
- cerivastatin-M23 [extracellular] <-> cerivastatin-M23 [periplasm]. cerivastatin-M23 diffusion extracellular to periplasm, no gene assigned.
- cytosine [extracellular] <-> cytosine [periplasm]. cytosine diffusion extracellular to periplasm, no gene assigned.
- cytosine [periplasm] + H+ [periplasm] -> cytosine [cytoplasm] + H+ [cytoplasm]. cytosine transport in via proton symport, periplasmatic, no gene assigned.
- crotonobetaine [extracellular] <-> crotonobetaine [periplasm]. crotonobetaine diffusion extracellular to periplasm, no gene assigned.